Receptor: EMB
Organism: Callithrix jacchus

Ligands in cell-cell communication lists:
1. S100A4: listed by ConnectomeDB2025; inferred from the human pair; PMID 30041429